Acetyl-CoA biosynthesis in Spiroplasma phoeniceum P40

Class: Metabolic intermediate biosynthesis. Proteins placed by automatic annotation (unreviewed entries).

Sub-pathway: acetyl-CoA from acetate
Step 1 of 2: acetate kinase (EC 2.7.2.1). Genes: ackA (SDAV_001800, A0A345DRB0)
  acetate + ATP = acetyl phosphate + ADP [RHEA:11352]
